Cell wall organisation > pectin > homogalacturonan > biosynthesis
Oryza alta, MapMan bin assignment (PLAZA 5.0)

Identifier: 21.3.1.1
Parent bin: Cell wall organisation > pectin > homogalacturonan
Child terms with annotated genes: Cell wall organisation > pectin > homogalacturonan > biosynthesis > GAUT1:GAUT7 galacturonosyltransferase heterodimer (13); Cell wall organisation > pectin > homogalacturonan > biosynthesis > methyltransferase (QUA) (2); Cell wall organisation > pectin > homogalacturonan > biosynthesis > methyltransferase (CGR) (2)

Cell wall organisation > pectin > homogalacturonan > biosynthesis > GAUT1:GAUT7 galacturonosyltransferase heterodimer (13):
GWHGAZTO010240, GWHGAZTO013465, GWHGAZTO023921, GWHGAZTO035449, GWHGAZTO052429, GWHGAZTO052431, GWHGAZTO065448, GWHGAZTO074034, GWHGAZTO081243, GWHGAZTO084364, GWHGAZTO089223, GWHGAZTO093087, GWHGAZTO098821

Cell wall organisation > pectin > homogalacturonan > biosynthesis > methyltransferase (QUA) (2):
- GWHGAZTO030973
- GWHGAZTO080642

Cell wall organisation > pectin > homogalacturonan > biosynthesis > methyltransferase (CGR) (2):
GWHGAZTO041254 GWHGAZTO053249
